Organism: Levilactobacillus suantsaiihabitans. Proteins placed by automatic annotation (unreviewed entries).

Sub-pathway: CTP from cytidine
Step 1 of 3: uridine/cytidine kinase (EC 2.7.1.48). Genes: udk (EGT51_06695, A0A4Z0JBD5)
  cytidine + ATP = CMP + ADP + H(+) [RHEA:24674]
  uridine + ATP = UMP + ADP + H(+) [RHEA:16825]

Pathway: CTP biosynthesis via salvage pathway (pyrimidine metabolism) in Levilactobacillus suantsaiihabitans.
